Organism: Asticcacaulis taihuensis. Proteins placed by automatic annotation (unreviewed entries).

Sub-pathway: UDP from UMP (UMPK route)
Step 1 of 1: UMP kinase (EC 2.7.4.22). Genes: pyrH (SAMN02927928_0510, A0A1G4PMN0)
  UMP + ATP = UDP + ADP [RHEA:24400]

Sub-pathway: CTP from UDP
Step 2 of 2: CTP synthase (glutamine hydrolyzing) (EC 6.3.4.2). Genes: pyrG (SAMN02927928_0485, A0A1G4PME2)
  UTP + L-glutamine + ATP + H2O = CTP + L-glutamate + ADP + phosphate + 2 H(+) [RHEA:26426]
  L-glutamine + H2O = L-glutamate + NH4(+) [RHEA:15889]
  UTP + NH4(+) + ATP = CTP + ADP + phosphate + 2 H(+) [RHEA:16597]

Pathway: CTP biosynthesis via de novo pathway (pyrimidine metabolism) in Asticcacaulis taihuensis.
